Gluconeogenesis in Xanthobacter tagetidis

Class: Carbohydrate biosynthesis. Proteins placed by automatic annotation (unreviewed entries).

Member: glucose-6-phosphate isomerase (EC 5.3.1.9). Genes: pgi (D9R14_13620, A0A3L7ACF8)
  alpha-D-glucose 6-phosphate = beta-D-fructose 6-phosphate [RHEA:11816]
Member: triose-phosphate isomerase (EC 5.3.1.1). Genes: tpiA (D9R14_12955, A0A3L7AF10)
  D-glyceraldehyde 3-phosphate = dihydroxyacetone phosphate [RHEA:18585]
Member: phosphoenolpyruvate carboxykinase (ATP) (EC 4.1.1.49). Genes: pckA (D9R14_18575, A0A3L7A356)
  oxaloacetate + ATP = phosphoenolpyruvate + ADP + CO2 [RHEA:18617]
